# Coenzyme metabolism > prenylquinone biosynthesis > 4-hydroxybenzoate biosynthesis > p-coumarate:CoA ligase (4CL)

Organism: Chenopodium quinoa
Source: MapMan bin assignment (PLAZA 5.0)

Genes assigned to this bin (5):
AUR62028178, LOC110692343, LOC110709142, LOC110717359, LOC110721099

Identifier: 7.8.1.1
Parent bin: Coenzyme metabolism > prenylquinone biosynthesis > 4-hydroxybenzoate biosynthesis
